Organism: Deinococcus psychrotolerans. Proteins placed by automatic annotation (unreviewed entries).

Member: beta-ketoacyl-[acyl-carrier-protein] synthase III (EC 2.3.1.180). Genes: fabH (EHF33_07930, A0A3G8YNH1)
  malonyl-[ACP] + acetyl-CoA + H(+) = 3-oxobutanoyl-[ACP] + CO2 + CoA [RHEA:12080]
Member: 3-oxoacyl-[acyl-carrier-protein] reductase (EC 1.1.1.100). Genes: fabG (EHF33_07915, A0A3G8YJE3)
  a (3R)-hydroxyacyl-[ACP] + NADP(+) = a 3-oxoacyl-[ACP] + NADPH + H(+) [RHEA:17397]
Member: beta-ketoacyl-[acyl-carrier-protein] synthase I (EC 2.3.1.41); beta-ketoacyl-[acyl-carrier-protein] synthase II (EC 2.3.1.179). Genes: fabF (EHF33_07905, A0A3G8YBD4)
  a fatty acyl-[ACP] + malonyl-[ACP] + H(+) = a 3-oxoacyl-[ACP] + holo-[ACP] + CO2 [RHEA:22836]
  (9Z)-hexadecenoyl-[ACP] + malonyl-[ACP] + H(+) = 3-oxo-(11Z)-octadecenoyl-[ACP] + holo-[ACP] + CO2 [RHEA:55040]
Other members. Genes: accB (EHF33_01640, A0A3G8Y8C4), acpP (EHF33_07910, A0A3G8YCN6)

Pathway: fatty acid biosynthesis (lipid metabolism) in Deinococcus psychrotolerans.
